One subsystem of EMBL GEMs Actinoplanes friuliensis DSM 7358, a genome-scale metabolic model of Actinoplanes friuliensis DSM 7358: 50 reactions and 22 genes.
The model file names no subsystems; reactions are grouped by the subsystem or pathway that their identifiers have in BiGG, VMH, KEGG or MetaCyc, so a group may be only a fragment of its pathway.

1. Acyl-CoA dehydrogenase (butanoyl-CoA), EC 1.3.99.3
   Butanoyl-CoA + FAD ⇌ Crotonoyl-CoA + FADH2  (cytosol)
   Genes: WP_023357319.1 or WP_023358934.1 or WP_023363013.1 or WP_023562385.1 or WP_041842695.1 or WP_052359470.1

2. 3-hydroxyacyl-CoA dehydratase (3-hydroxybutanoyl-CoA), EC 4.2.1.55
   (S)-3-Hydroxybutanoyl-CoA ⇌ Crotonoyl-CoA + H2O  (cytosol)
   Genes: WP_023360971.1 or WP_023561633.1 or WP_023562003.1

3. Acyl-CoA dehydrogenase (hexanoyl-CoA), EC 1.3.99.3
   FAD + Hexanoyl-CoA (n-C6:0CoA) ⇌ FADH2 + Trans-Hex-2-enoyl-CoA  (cytosol)
   Genes: WP_023357319.1 or WP_023358934.1 or WP_023363013.1 or WP_023562385.1 or WP_041842695.1 or WP_052359470.1

4. 3-hydroxyacyl-CoA dehydratase (3-hydroxyhexanoyl-CoA), EC 4.2.1.74
   (S)-3-Hydroxyhexanoyl-CoA ⇌ H2O + Trans-Hex-2-enoyl-CoA  (cytosol)
   Genes: WP_023360971.1 or WP_023362804.1 or WP_023561633.1 or WP_023562003.1

5. Acyl-CoA dehydrogenase (octanoyl-CoA), EC 1.3.99.3
   FAD + Octanoyl-CoA (n-C8:0CoA) ⇌ FADH2 + Trans-Oct-2-enoyl-CoA  (cytosol)
   Genes: WP_023357319.1 or WP_023358934.1 or WP_023562385.1 or WP_041842695.1 or WP_052359470.1

6. 3-hydroxyacyl-CoA dehydratase (3-hydroxyoctanoyl-CoA), EC 4.2.1.74
   (S)-3-Hydroxyoctanoyl-CoA ⇌ H2O + Trans-Oct-2-enoyl-CoA  (cytosol)
   Genes: WP_023360971.1 or WP_023362804.1 or WP_023561633.1 or WP_023562003.1

7. Acyl-CoA dehydrogenase (dodecanoyl-CoA), EC 1.3.99.3
   Dodecanoyl-CoA (n-C12:0CoA) + FAD → Trans-Dodec-2-enoyl-CoA + FADH2  (cytosol)
   Genes: WP_023357319.1 or WP_023358934.1 or WP_023562385.1 or WP_041842695.1 or WP_052359470.1

8. 3-hydroxyacyl-CoA dehydratase (3-hydroxydodecanoyl-CoA), EC 4.2.1.74
   (S)-3-Hydroxydodecanoyl-CoA ⇌ Trans-Dodec-2-enoyl-CoA + H2O  (cytosol)
   Genes: WP_023360971.1 or WP_023561633.1 or WP_023562003.1

9. Acyl-CoA dehydrogenase (tetradecanoyl-CoA), EC 1.3.99.3
   FAD + Tetradecanoyl-CoA (n-C14:0CoA) ⇌ FADH2 + Trans-Tetradec-2-enoyl-CoA  (cytosol)
   Genes: WP_023357319.1 or WP_023358934.1 or WP_023562385.1 or WP_041842695.1 or WP_052359470.1

10. 3-cis-2-trans-enoyl-CoA isomerase, EC 5.3.3.8
   Tetradecenoyl-CoA (n-C14:1CoA) ⇌ Trans-Tetradec-2-enoyl-CoA  (cytosol)
   Genes: WP_023360971.1 or WP_023364065.1 or WP_023562003.1

11. 3-hydroxyacyl-CoA dehydratase (3-hydroxytetradecanoyl-CoA), EC 4.2.1.74
   (S)-3-Hydroxytetradecanoyl-CoA ⇌ H2O + Trans-Tetradec-2-enoyl-CoA  (cytosol)
   Genes: WP_023360971.1 or WP_023362804.1 or WP_023561633.1 or WP_023562003.1

12. Acyl-CoA dehydrogenase (octadecanoyl-CoA)
   FAD + Stearoyl-CoA (n-C18:0CoA) ⇌ FADH2 + Trans-Octadec-2-enoyl-CoA  (cytosol)
   Genes: WP_023357319.1 or WP_023358934.1 or WP_023562385.1 or WP_041842695.1 or WP_052359470.1

13. 3-cis-2-trans-enoyl-CoA isomerase, EC 5.3.3.8
   Octadecenoyl-CoA (n-C18:1CoA) ⇌ Trans-Octadec-2-enoyl-CoA  (cytosol)
   Genes: WP_023360971.1 or WP_023364065.1 or WP_023562003.1

14. 3-hydroxyacyl-CoA dehydratase (3-hydroxyoctadecanoyl-CoA), EC 4.2.1.134
   (S)-3-Hydroxyoctadecanoyl-CoA ⇌ H2O + Trans-Octadec-2-enoyl-CoA  (cytosol)
   Genes: WP_023360971.1 or WP_023561633.1 or WP_023562003.1

15. 3-cis-2-trans-enoyl-CoA isomerase, EC 5.3.3.8
   Hexadecenoyl-CoA (n-C16:1CoA) ⇌ Trans-Hexadec-2-enoyl-CoA  (cytosol)
   Genes: WP_023360971.1 or WP_023364065.1 or WP_023562003.1

16. Acyl-CoA dehydrogenase (hexadecanoyl-CoA), EC 1.3.99.3
   FAD + Palmitoyl-CoA (n-C16:0CoA) ⇌ FADH2 + Trans-Hexadec-2-enoyl-CoA  (cytosol)
   Genes: WP_023357319.1 or WP_023358934.1 or WP_023562385.1 or WP_041842695.1 or WP_052359470.1

17. 3-hydroxyacyl-CoA dehydratase (3-hydroxyhexadecanoyl-CoA), EC 4.2.1.74
   (S)-3-Hydroxyhexadecanoyl-CoA ⇌ H2O + Trans-Hexadec-2-enoyl-CoA  (cytosol)
   Genes: WP_023360971.1 or WP_023362804.1 or WP_023561633.1 or WP_023562003.1

18. Acetyl-CoA C-acetyltransferase, EC 2.3.1.9
   2 Acetyl-CoA ⇌ Acetoacetyl-CoA + CoA  (cytosol)
   Genes: WP_023358902.1 or WP_023362548.1 or WP_023362803.1 or WP_023561632.1 or WP_023562031.1 or WP_023563056.1

19. 3-hydroxyacyl-CoA dehydrogenase (acetoacetyl-CoA), EC 1.1.1.35
   Acetoacetyl-CoA + H+ + NADH ⇌ (S)-3-Hydroxybutanoyl-CoA + NAD+  (cytosol)
   Genes: WP_023561633.1 or WP_023562048.1

20. 3-hydroxyacyl-CoA dehydrogenase (acetoacetyl-CoA), EC 1.1.1.35
   (S)-3-Hydroxybutanoyl-CoA + NAD+ → Acetoacetyl-CoA + H+ + NADH  (cytosol)
   Genes: WP_023364065.1 or WP_023561633.1

21. 3-ketoacyl-CoA thiolase, EC 2.3.1.9
   Acetoacetyl-CoA + CoA → 2 Acetyl-CoA  (cytosol)
   Genes: WP_023362548.1 or WP_023561632.1

22. Acetyl-CoA C-acyltransferase (butanoyl-CoA) (r), EC 2.3.1.9
   Acetyl-CoA + Butanoyl-CoA ⇌ 3-Oxohexanoyl-CoA + CoA  (cytosol)
   Genes: WP_023358902.1 or WP_023362548.1 or WP_023561632.1 or WP_023563056.1

23. 3-hydroxyacyl-CoA dehydrogenase (3-oxohexanoyl-CoA), EC 1.1.1.35
   3-Oxohexanoyl-CoA + H+ + NADH ⇌ (S)-3-Hydroxyhexanoyl-CoA + NAD+  (cytosol)
   Genes: WP_023561633.1 or WP_023562048.1

24. 3-hydroxyacyl-CoA dehydrogenase (3-oxohexanoyl-CoA), EC 1.1.1.35
   (S)-3-Hydroxyhexanoyl-CoA + NAD+ → 3-Oxohexanoyl-CoA + H+ + NADH  (cytosol)
   Genes: WP_023364065.1 or WP_023561633.1

25. Acetyl-CoA C-acyltransferase (hexanoyl-CoA) (r), EC 2.3.1.9
   Acetyl-CoA + Hexanoyl-CoA (n-C6:0CoA) ⇌ 3-Oxooctanoyl-CoA + CoA  (cytosol)
   Genes: WP_023358902.1 or WP_023362548.1 or WP_023561632.1 or WP_023563056.1

26. 3-hydroxyacyl-CoA dehydrogenase (3-oxooctanoyl-CoA), EC 1.1.1.35
   3-Oxooctanoyl-CoA + H+ + NADH ⇌ (S)-3-Hydroxyoctanoyl-CoA + NAD+  (cytosol)
   Genes: WP_023561633.1 or WP_023562048.1

27. 3-hydroxyacyl-CoA dehydrogenase (3-oxooctanoyl-CoA), EC 1.1.1.35
   (S)-3-Hydroxyoctanoyl-CoA + NAD+ → 3-Oxooctanoyl-CoA + H+ + NADH  (cytosol)
   Genes: WP_023364065.1 or WP_023561633.1

28. Acetyl-CoA C-acyltransferase (octanoyl-CoA) (r), EC 2.3.1.9
   Acetyl-CoA + Octanoyl-CoA (n-C8:0CoA) ⇌ 3-Oxodecanoyl-CoA + CoA  (cytosol)
   Genes: WP_023358902.1 or WP_023362548.1 or WP_023561632.1 or WP_023563056.1

29. 3-hydroxyacyl-CoA dehydrogenase (3-oxodecanoyl-CoA), EC 1.1.1.35
   3-Oxodecanoyl-CoA + H+ + NADH ⇌ (S)-3-Hydroxydecanoyl-CoA + NAD+  (cytosol)
   Genes: WP_023561633.1 or WP_023562048.1

30. 3-hydroxyacyl-CoA dehydratase (3-hydroxydecanoyl-CoA), EC 4.2.1.74
   (S)-3-Hydroxydecanoyl-CoA ⇌ Trans-Dec-2-enoyl-CoA + H2O  (cytosol)
   Genes: WP_023360971.1 or WP_023362804.1 or WP_023561633.1 or WP_023562003.1

31. Acyl-CoA dehydrogenase (decanoyl-CoA), EC 1.3.99.3
   Decanoyl-CoA (n-C10:0CoA) + FAD ⇌ Trans-Dec-2-enoyl-CoA + FADH2  (cytosol)
   Genes: WP_023357319.1 or WP_023358934.1 or WP_023562385.1 or WP_041842695.1 or WP_052359470.1

32. 3-hydroxyacyl-CoA dehydrogenase (3-oxodecanoyl-CoA), EC 1.1.1.35
   (S)-3-Hydroxydecanoyl-CoA + NAD+ → 3-Oxodecanoyl-CoA + H+ + NADH  (cytosol)
   Genes: WP_023364065.1 or WP_023561633.1

33. Acetyl-CoA C-acyltransferase (dodecanoyl-CoA) (r), EC 2.3.1.9
   Acetyl-CoA + Dodecanoyl-CoA (n-C12:0CoA) ⇌ 3-Oxotetradecanoyl-CoA + CoA  (cytosol)
   Genes: WP_023358902.1 or WP_023362548.1 or WP_023561632.1 or WP_023563056.1

34. 3-hydroxyacyl-CoA dehydrogenase (3-oxotetradecanoyl-CoA), EC 1.1.1.35
   3-Oxotetradecanoyl-CoA + H+ + NADH ⇌ (S)-3-Hydroxytetradecanoyl-CoA + NAD+  (cytosol)
   Genes: WP_023561633.1 or WP_023562048.1

35. 3-hydroxyacyl-CoA dehydrogenase (3-oxotetradecanoyl-CoA), EC 1.1.1.35
   (S)-3-Hydroxytetradecanoyl-CoA + NAD+ → 3-Oxotetradecanoyl-CoA + H+ + NADH  (cytosol)
   Genes: WP_023364065.1 or WP_023561633.1

36. Acetyl-CoA C-acyltransferase (tetradecanoyl-CoA) (r), EC 2.3.1.9
   Acetyl-CoA + Tetradecanoyl-CoA (n-C14:0CoA) ⇌ 3-Oxohexadecanoyl-CoA + CoA  (cytosol)
   Genes: WP_023358902.1 or WP_023362548.1 or WP_023561632.1 or WP_023563056.1

37. 3-hydroxyacyl-CoA dehydrogenase (3-oxohexadecanoyl-CoA), EC 1.1.1.35
   3-Oxohexadecanoyl-CoA + H+ + NADH ⇌ (S)-3-Hydroxyhexadecanoyl-CoA + NAD+  (cytosol)
   Genes: WP_023561633.1 or WP_023562048.1

38. 3-hydroxyacyl-CoA dehydrogenase (3-oxohexadecanoyl-CoA), EC 1.1.1.35
   (S)-3-Hydroxyhexadecanoyl-CoA + NAD+ → 3-Oxohexadecanoyl-CoA + H+ + NADH  (cytosol)
   Genes: WP_023364065.1 or WP_023561633.1

39. Acetyl-CoA acyltransferase (hexadecanoyl-CoA), (r)
   3-Oxooctadecanoyl-CoA + CoA ⇌ Acetyl-CoA + Palmitoyl-CoA (n-C16:0CoA)  (cytosol)
   Genes: WP_023362548.1 or WP_023561632.1 or WP_023563056.1

40. Acetyl-CoA carboxylase, EC 6.4.1.2
   Acetyl-CoA + ATP + Bicarbonate → ADP + H+ + Malonyl-CoA + Phosphate  (cytosol)

41. Malonyl-CoA-ACP transacylase, EC 2.3.1.86
   Acyl carrier protein + Malonyl-CoA ⇌ CoA + Malonyl-[acyl-carrier protein]  (cytosol)
   Genes: WP_023359560.1

42. Beta-ketoacyl-ACP synthase, EC 2.3.1.86
   Acetyl-ACP + H+ + Malonyl-[acyl-carrier protein] → Acyl carrier protein + Acetoacetyl-ACP + CO2  (cytosol)
   Genes: WP_023357935.1 or WP_023362572.1

43. Acetyl-CoA ACP transacylase, EC 2.3.1.86
   Acyl carrier protein + Acetyl-CoA ⇌ Acetyl-ACP + CoA  (cytosol)
   Genes: WP_023362572.1

44. Beta-ketoacyl-ACP synthase (2), EC 2.3.1.180
   Acetyl-CoA + H+ + Malonyl-[acyl-carrier protein] → Acetoacetyl-ACP + CO2 + CoA  (cytosol)
   Genes: WP_023362572.1 or WP_041843397.1

45. Malonyl-ACP decarboxylase, EC 4.1.1.87
   H+ + Malonyl-[acyl-carrier protein] → Acetyl-ACP + CO2  (cytosol)
   Genes: WP_023362572.1

46. Acetyl-CoA C-acyltransferase (decanoyl-CoA) (r), EC 2.3.1.9
   3-Oxododecanoyl-CoA + CoA → Acetyl-CoA + Decanoyl-CoA (n-C10:0CoA)  (cytosol)
   Genes: WP_023358902.1 or WP_023362548.1 or WP_023561632.1 or WP_023563056.1

47. 3-hydroxyacyl-CoA dehydrogenase (3-oxododecanoyl-CoA), EC 1.1.1.35
   3-Oxododecanoyl-CoA + H+ + NADH ⇌ (S)-3-Hydroxydodecanoyl-CoA + NAD+  (cytosol)
   Genes: WP_023561633.1 or WP_023562048.1

48. 3-hydroxyacyl-CoA dehydrogenase (3-oxododecanoyl-CoA), EC 1.1.1.35
   (S)-3-Hydroxydodecanoyl-CoA + NAD+ → 3-Oxododecanoyl-CoA + H+ + NADH  (cytosol)
   Genes: WP_023364065.1 or WP_023561633.1

49. 3-hydroxyacyl-CoA dehydrogenase (3-oxooctadecanoyl-CoA), peroxisomal, EC 1.1.1.35
   3-Oxooctadecanoyl-CoA + H+ + NADH ⇌ (S)-3-Hydroxyoctadecanoyl-CoA + NAD+  (cytosol)
   Genes: WP_023561633.1 or WP_023562048.1

50. 3-hydroxyacyl-CoA dehydrogenase (3-oxooctadecanoyl-CoA), EC 1.1.1.35
   (S)-3-Hydroxyoctadecanoyl-CoA + NAD+ → 3-Oxooctadecanoyl-CoA + H+ + NADH  (cytosol)
   Genes: WP_023364065.1 or WP_023561633.1

Subsystem: Membrane Lipid Metabolism